# Protein homeostasis > proteolysis > serine-type peptidase activities > S8-class protease (subtilisin) families > protease (SBT6.1)

Organism: Vaccinium macrocarpon
Source: MapMan bin assignment (PLAZA 5.0)

Genes assigned to this bin (1):
- vmacro06222

Identifier: 19.4.2.1.6
Parent bin: Protein homeostasis > proteolysis > serine-type peptidase activities > S8-class protease (subtilisin) families
